A KEGG organism pathway
Organism: Bifidobacterium dentium Bd1 (Prokaryotes > Bacteria > Actinomycetota > Bifidobacterium)
Derived from the reference map by orthology, which does not show that the pathway is active here.

Genes:
  BDP_1524: aspartate racemase [K01779; EC 5.1.1.13]

The pathway described above: Nonribosomal peptide structures - Bifidobacterium dentium Bd1
KEGG pathway bde01054
Class: Metabolism > Metabolism of terpenoids and polyketides
